Ether lipid biosynthesis in Oceanodroma tethys

Class: Glycerolipid metabolism. Proteins placed by automatic annotation (unreviewed entries).

Member: alkylglycerone-phosphate synthase (EC 2.5.1.26). Genes: Agps_2 (HYDTET_R07568, A0A7K9MV54), Agps_0 (HYDTET_R07566, A0A7K9MV58), Agps_1 (HYDTET_R07567, A0A7K9MVA4)
  a long chain fatty alcohol + a 1-acylglycerone 3-phosphate = a 1-O-alkylglycerone 3-phosphate + a long-chain fatty acid + H(+) [RHEA:36171]
